UDP-N-acetyl-alpha-D-glucosamine biosynthesis in Amycolatopsis coloradensis

Class: Nucleotide-sugar biosynthesis. Proteins placed by automatic annotation (unreviewed entries).

Sub-pathway: UDP-N-acetyl-alpha-D-glucosamine from N-acetyl-alpha-D-glucosamine 1-phosphate
Step 1 of 1: UDP-N-acetylglucosamine diphosphorylase (EC 2.7.7.23); glucosamine-1-phosphate N-acetyltransferase (EC 2.3.1.157). Genes: glmU (BS329_11890, A0A1R0KWU5)
  N-acetyl-alpha-D-glucosamine 1-phosphate + UTP + H(+) = UDP-N-acetyl-alpha-D-glucosamine + diphosphate [RHEA:13509]
  alpha-D-glucosamine 1-phosphate + acetyl-CoA = N-acetyl-alpha-D-glucosamine 1-phosphate + CoA + H(+) [RHEA:13725]
